L-arginine biosynthesis in Gracilibacillus boraciitolerans JCM 21714

Class: Amino-acid biosynthesis. Proteins placed by automatic annotation (unreviewed entries).

Sub-pathway: N(2)-acetyl-L-ornithine from L-glutamate
Step 1 of 4: amino-acid N-acetyltransferase (EC 2.3.1.1); glutamate N-acetyltransferase (EC 2.3.1.35). Genes: argJ (JCM21714_1112, W4VFE4)
  L-glutamate + acetyl-CoA = N-acetyl-L-glutamate + CoA + H(+) [RHEA:24292]
  N(2)-acetyl-L-ornithine + L-glutamate = N-acetyl-L-glutamate + L-ornithine [RHEA:15349]
Step 2 of 4: acetylglutamate kinase (EC 2.7.2.8). Genes: argB (JCM21714_1115, W4VH30)
  N-acetyl-L-glutamate + ATP = N-acetyl-L-glutamyl 5-phosphate + ADP [RHEA:14629]
Step 3 of 4: N-acetyl-gamma-glutamyl-phosphate reductase (EC 1.2.1.38). Genes: argC (JCM21714_1111, W4VH92)
  N-acetyl-L-glutamate 5-semialdehyde + phosphate + NADP(+) = N-acetyl-L-glutamyl 5-phosphate + NADPH + H(+) [RHEA:21588]

Sub-pathway: carbamoyl phosphate from bicarbonate
Step 1 of 1: carbamoyl-phosphate synthase (glutamine-hydrolyzing) (EC 6.3.5.5). Genes: carA (JCM21714_658, W4VG14), carA (JCM21714_2587, W4VK35)
  hydrogencarbonate + L-glutamine + 2 ATP + H2O = carbamoyl phosphate + L-glutamate + 2 ADP + phosphate + 2 H(+) [RHEA:18633]
  L-glutamine + H2O = L-glutamate + NH4(+) [RHEA:15889]

Sub-pathway: L-arginine from L-ornithine and carbamoyl phosphate
Step 2 of 3: argininosuccinate synthase (EC 6.3.4.5). Genes: argG (JCM21714_2583, W4VJX1)
  L-citrulline + L-aspartate + ATP = 2-(N(omega)-L-arginino)succinate + AMP + diphosphate + H(+) [RHEA:10932]

Not placed at a step:
Other members. Genes: argR (JCM21714_203, W4VEL9), JCM21714_2585 (W4VL61)
